A KEGG organism pathway
Organism: Actomonas lomoniglobus (Prokaryotes > Bacteria > Verrucomicrobiota > Actomonas)
Derived from the reference map by orthology, which does not show that the pathway is active here.

## Genes
PXH66_10530: alpha-L-fucosidase [K01206; EC 3.2.1.51]
PXH66_11855: glycoside hydrolase family 2 protein [K01192; EC 3.2.1.25]
PXH66_12635: formylglycine-generating enzyme family protein [K13444; EC 1.8.3.7]

The pathway described above: Lysosome - Actomonas lomoniglobus
KEGG pathway slom04142
Class: Cellular Processes > Transport and catabolism

Lysosomes are membrane-delimited organelles in animal cells serving as the cell's main digestive compartment to which all sorts of macromolecules are delivered for degradation. They contain more than 40 hydrolases in an acidic environment (pH of about 5). After synthesis in the ER, lysosomal enzymes are decorated with mannose-6-phosphate residues, which are recognized by mannose-6-phosphate receptors in the trans-Golgi network. They are packaged into clathrin-coated vesicles and are transported to late endosomes. Substances for digestion are acquired by the lysosomes via a series of processes including endocytosis, phagocytosis, and autophagy.
